One subsystem of EMBL GEMs Oleibacter marinus DSM 24913, a genome-scale metabolic model of Oleibacter marinus DSM 24913: 16 reactions and 13 genes.
The model file names no subsystems; reactions are grouped by the subsystem or pathway that their identifiers have in BiGG, VMH, KEGG or MetaCyc, so a group may be only a fragment of its pathway.

1. 3,4DHBZt2
   3,4-Dihydroxybenzoate [extracellular space] ⇌ 3,4-Dihydroxybenzoate [periplasm]
   Genes: WP_076514906.1

2. 3-methylbutanoic acid transport via diffusion (extracellular to periplasm)
   3-Methylbutanoic acid [extracellular space] ⇌ 3-Methylbutanoic acid [periplasm]
   Genes: WP_068434591.1 or WP_076515597.1

3. 4-hydroxybenzaldehyde transport via diffusion (extracellular to periplasm)
   4-Hydroxybenzaldehyde [extracellular space] ⇌ 4-Hydroxybenzaldehyde [periplasm]
   Genes: WP_068434591.1 or WP_076515597.1

4. Arsenate transporter (extracellular to periplasm)
   Arsenate [extracellular space] ⇌ Arsenate [periplasm]
   Genes: WP_068434591.1 or WP_076515597.1

5. Guanine transport via diffusion (extracellular to periplasm)
   Guanine [extracellular space] ⇌ Guanine [periplasm]
   Genes: WP_068434591.1 or WP_076515597.1

6. 4-hydroxyphenylacetate transport via diffusion (extracellular to periplasm)
   4-Hydroxyphenylacetate [extracellular space] ⇌ 4-Hydroxyphenylacetate [periplasm]
   Genes: WP_076515329.1

7. KDO(2)-lipid IV A transport via vector (periplasm to extracellular)
   KDO(2)-lipid IV(A) [periplasm] → KDO(2)-lipid IV(A) [extracellular space]

8. Oxalate:Formate antiporter (extracellular to periplasm)
   Oxalate [extracellular space] ⇌ Oxalate [periplasm]
   Genes: WP_068434591.1 or WP_076515597.1

9. Protoheme transport irreversible out via diffusion (periplasm to extracellular)
   Protoheme [periplasm] → Protoheme [extracellular space]

10. Propanol transport via diffusion (extracellular to periplasm)
   1-Propanol [extracellular space] ⇌ 1-Propanol [periplasm]
   Genes: WP_068434591.1 or WP_076515597.1

11. Salmochelin S4 Fe III transport via ton system extracellular
   H+ [periplasm] + Salmochelin-S4-Fe-III [extracellular space] → H+ [cytosol] + Salmochelin-S4-Fe-III [periplasm]
   Genes: (WP_068434582.1 and WP_076513782.1 and WP_076514596.1 and WP_084188721.1) or (WP_068434582.1 and WP_076513782.1 and WP_084188546.1 and WP_084188721.1) or (WP_068434582.1 and WP_076514596.1 and WP_076516084.1 and WP_084188721.1) or (WP_068434582.1 and WP_076516084.1 and WP_084188546.1 and WP_084188721.1)

12. Toluene  outer membrane porin transport
   Toluene [extracellular space] ⇌ Toluene [periplasm]
   Genes: WP_068434591.1 or WP_076515597.1

13. Novobiocin transport via diffusion (extracellular to periplasm)
   Novobiocin [extracellular space] ⇌ Novobiocin [periplasm]
   Genes: none (spontaneous)

14. Novobiocin transport via TolC system
   H+ [periplasm] + Novobiocin [periplasm] → H+ [cytosol] + Novobiocin [extracellular space]
   Genes: WP_076514383.1 and WP_076515108.1 and WP_076515109.1

15. Rifampin transport via diffusion (extracellular to periplasm)
   Rifampin [extracellular space] ⇌ Rifampin [periplasm]
   Genes: none (spontaneous)

16. Rifampin transport via TolC system
   H+ [periplasm] + Rifampin [periplasm] → H+ [cytosol] + Rifampin [extracellular space]
   Genes: WP_076514383.1 and WP_076515108.1 and WP_076515109.1

Subsystem: Transport, Outer Membrane